Organism: Mus musculus

Inferred computationally, by protein orthology, from the curated human pathway; names of forms and residue numbers follow that pathway's proteins.

Steps, following the curated links (steps without a link are placed after those that make their inputs):

Step 1: RSF complex binds the centromere
Inputs: CCAN:DNA:CASC5:Mis18 complex:HJURP complex:CENPA nucleosome + RSF Complex
Outputs: Mis18 Complex + HJURP:NPM1:RBBP4:RBBP7:RUVBL1 + CCAN:DNA:CASC5:Centromeric nucleosome:RSF complex
Takes place in: nucleoplasm
Where:
  CCAN:DNA:CASC5:Mis18 complex:HJURP complex:CENPA nucleosome = complex of Mis18 Complex, Centromeric Nucleosome, HJURP:NPM1:RBBP4:RBBP7:RUVBL1, CCAN:DNA:CASC5
  Mis18 Complex = complex of MIS18A, Mis18bp1, OIP5
  Centromeric Nucleosome = complex of 2 Hist1h4a (H4c1), 2 CENPA, 2 Histone H2B, 2 Histone H2A
  Histone H2B = any of Homologues of HIST3H2BB, Hist1h2ba (H2bc1), Hist1h2bh (H2bc9), Homologues of HIST1H2BL, Hist2h2bb (H2bc18), Hist1h2bc (H2bc4), Hist2h2be (H2bc21)
  Homologues of HIST3H2BB = any of Hist3h2bb (H2bc26), Hist3h2ba (H2bc27)
  Homologues of HIST1H2BL = any of Hist1h2bf (H2bc7), Hist1h2bb (H2bc3), Hist1h2bk (H2bc12), Hist1h2bp (H2bc22)
  Histone H2A = any of Homologues of H2AFB1, Homologues of HIST1H2AB, Hist1h2ad (H2ac7), H2ac1, Hist2h2aa1, Hist2h2ac (H2ac20), H2afj (H2aj), H2az2, H2afx (H2ax)
  Homologues of H2AFB1 = any of H2ab1, H2ab3, H2ab2
  Homologues of HIST1H2AB = any of Hist1h2ab (H2ac4), Hist1h2ac (H2ac6), Hist1h2ae (H2ac8), Hist1h2ag (H2ac11), Hist1h2ai (H2ac13), Hist1h2an (H2ac22), Hist1h2ao (H2ac23), Hist1h2ap, Hist1h2af (H2ac10), H2ac12, Hist1h2ak (H2ac15)
  HJURP:NPM1:RBBP4:RBBP7:RUVBL1 = complex of Rbbp4, RBBP7, NPM1, HJURP, RUVBL1
  CCAN:DNA:CASC5 = complex of DNA, Ghost homologue of CASC5, CCAN
  CCAN = complex of Cenpx, Cenpu, CENPW, CENPP, CENPQ, CENPH, CENPM, CENPN, CENPC (Cenpc1), Cenps, CENPI, CENPO, CENPK, CENPT, CENPL, Itgb3bp
  RSF Complex = complex of Smarca5(1-1052), RSF1
  CCAN:DNA:CASC5:Centromeric nucleosome:RSF complex = complex of Centromeric Nucleosome, CCAN:DNA:CASC5, RSF Complex
References, PMID: 19398759

Step 2: Mis18 complex binds the centromere
Inputs: Mis18 Complex + CCAN:DNA:CASC5
Outputs: CCAN:DNA:CASC5:Mis18 complex
Takes place in: nucleoplasm
Where:
  CCAN:DNA:CASC5:Mis18 complex = complex of Mis18 Complex, CCAN:DNA:CASC5
References, PMID: 15369671, 16622420, 17339379, 17199038
Followed by: step 3

Step 3: HJURP:CENPA complex localizes to the centromere
Inputs: HJURP:NPM1:RBBP4:RBBP7:RUVBL1:CENPA:H4 + CCAN:DNA:CASC5:Mis18 complex
Outputs: CCAN:DNA:CASC5:Mis18 complex:HJURP complex:CENPA:H4
Takes place in: nucleoplasm
Where:
  HJURP:NPM1:RBBP4:RBBP7:RUVBL1:CENPA:H4 = complex of Rbbp4, CENPA:H4 Tetramer, RBBP7, NPM1, HJURP, RUVBL1
  CENPA:H4 Tetramer = complex of 2 Hist1h4a (H4c1), 2 CENPA
  CCAN:DNA:CASC5:Mis18 complex:HJURP complex:CENPA:H4 = complex of HJURP:NPM1:RBBP4:RBBP7:RUVBL1:CENPA:H4, CCAN:DNA:CASC5:Mis18 complex
References, PMID: 21768289, 20080577, 19410545, 19410544, 17199038

Members (60): Cenpa, Cenpc1, Cenph, Cenpi, Cenpk, Cenpl, Cenpm, Cenpn, Cenpo, Cenpp, Cenpq, Cenps, Cenpt, Cenpu, Cenpw, Cenpx, H2ab1, H2ab2, H2ab3, H2ac1, H2ac10, H2ac11, H2ac12, H2ac13, H2ac15, H2ac20, H2ac22, H2ac23, H2ac4, H2ac6, H2ac7, H2ac8, H2aj, H2ax, H2az2, H2bc1, H2bc12, H2bc18, H2bc21, H2bc22, H2bc26, H2bc27, H2bc3, H2bc4, H2bc7, H2bc9, H4c1, Hist1h2ap, Hist2h2aa1, Hjurp, Itgb3bp, Mis18a, Mis18bp1, Npm1, Oip5, Rbbp4, Rbbp7, Rsf1, Ruvbl1, Smarca5

Name of the pathway: Deposition of new CENPA-containing nucleosomes at the centromere
Reactome R-MMU-606279; GO: CENP-A containing chromatin assembly (GO:0034080)

Part of: Nucleosome assembly

References, PMID: 19629040, 17339380, 19590885, 20080577, 19410545, 19660450, 19410544, 19410539